Pyrimidine salvage in Pigmentibacter JX0631

Genome GCF_029873255.1 (Bdellovibrionota); 8 of 11 orthologous groups present.

- SsnA, Cytosine deaminase (COG0402; EC 3.5.4.1): QEJ31_RS01135 (WP_280591949.1, 326 aa), QEJ31_RS03615 (WP_280592434.1, 480 aa), QEJ31_RS08425 (WP_280589320.1, 481 aa)
  cytosine + H2O + H(+) = uracil + NH4(+)
- Upp, Uracil phosphoribosyltransferase (COG0035; EC 2.4.2.9): QEJ31_RS02050 (WP_280592128.1, 217 aa)
  UMP + diphosphate = 5-phospho-alpha-D-ribose 1-diphosphate + uracil
- Udk, Uridine kinase (COG0572; EC 2.7.1.48): QEJ31_RS02055 (WP_280592129.1, 205 aa), QEJ31_RS04245 (WP_280592533.1, 676 aa), QEJ31_RS05220 (WP_280592724.1, 236 aa)
  (1) uridine + ATP = UMP + ADP + H(+). (2) cytidine + ATP = CMP + ADP + H(+)
- NrdB, Ribonucleotide reductase beta subunit (COG0208; EC 1.17.4.1): QEJ31_RS15125 (WP_280591411.1, 327 aa)
  a 2'-deoxyribonucleoside 5'-diphosphate + [thioredoxin]-disulfide + H2O = a ribonucleoside 5'-diphosphate + [thioredoxin]-dithiol
- NrdA, Ribonucleotide reductase alpha subunit (COG0209; EC 1.17.4.1): QEJ31_RS09470 (WP_280589606.1, 797 aa), QEJ31_RS15130 (WP_280591413.1, 792 aa)
  a 2'-deoxyribonucleoside 5'-diphosphate + [thioredoxin]-disulfide + H2O = a ribonucleoside 5'-diphosphate + [thioredoxin]-dithiol
- Tdk, Thymidine kinase (COG1435; EC 2.7.1.21): QEJ31_RS14135 (WP_280591093.1, 189 aa)
  thymidine + ATP = dTMP + ADP + H(+)
- Udp, Uridine phosphorylase (COG2820; EC 2.4.2.3): QEJ31_RS03285 (WP_280592372.1, 263 aa), QEJ31_RS09320 (WP_280589564.1, 258 aa)
  uridine + phosphate = alpha-D-ribose 1-phosphate + uracil
- URH1, Pyrimidine-specific ribonucleoside hydrolase (COG1957; EC 3.2.2.8): QEJ31_RS00515 (WP_280591779.1, 384 aa)
  a pyrimidine ribonucleoside + H2O = a pyrimidine nucleobase + D-ribose
Not found in this genome: Cdd (COG0295), PyrR (COG2065), DeoA (COG0213)
